Biosynthesis of various plant secondary metabolites - Methylacidiphilum kamchatkense
KEGG pathway mkc00999
Organism: Methylacidiphilum kamchatkense (Prokaryotes > Bacteria > Verrucomicrobiota > Methylacidiphilum)
Genes are placed on KEGG's reference pathway by orthology. The organism may not use every step.
Class: Metabolism > Biosynthesis of other secondary metabolites

[Reactions]
L-Methionine => S-Adenosyl-L-methionine. Orthophosphate + Diphosphate + S-Adenosyl-L-methionine <=> ATP + L-Methionine + H2O (R00177, EC 2.5.1.6). Catalysed by S-adenosylmethionine synthetase: kam1_783.
cis-beta-D-Glucosyl-2-hydroxycinnamate => cis-2-Hydroxycinnamate. cis-beta-D-Glucosyl-2-hydroxycinnamate + H2O <=> cis-2-Hydroxycinnamate + D-Glucose (R04998, EC 3.2.1.21). Catalysed by beta-glucosidase: kam1_1968; beta-glucosidase: kam1_979.
